Organism: Chondrus crispus
Source: MapMan bin assignment (Mercator4 X4, Ensembl Plants 39)

Genes assigned to this bin (1):
- CHC_T00010286001 (60S ribosomal protein L13)

MapMan bin: Protein biosynthesis > cytosolic ribosome > large subunit (LSU) > LSU proteome component > RPL13 component
Identifier: 17.1.1.1.13
Parent bin: Protein biosynthesis > cytosolic ribosome > large subunit (LSU) > LSU proteome component
